EMBL GEMs Mycobacterium hassiacum DSM 44199: Folate Metabolism
Organism: Mycobacterium hassiacum DSM 44199
13 reactions and 11 genes.
The model file names no subsystems; reactions are grouped by the subsystem or pathway that their identifiers have in BiGG, VMH, KEGG or MetaCyc, so a group may be only a fragment of its pathway.

1. Glycolaldehyde dehydrogenase (GCALDD), EC 1.2.1.21
   Glycolaldehyde + H2O + Nicotinamide adenine dinucleotide -> Glycolate + 2 H+ + Nicotinamide adenine dinucleotide - reduced  (cytosol)
   Genes: WP_005632183.1

2. 2-amino-4-hydroxy-6-hydroxymethyldihydropteridine diphosphokinase (HPPK)
   ATP + 2 Amino 4 hydroxy 6 hydroxymethyl 7 8 dihydropteridine -> AMP + H+ + 2 Amino 4 hydroxy 6 hydroxymethyl 7 8 dihydropteridine diphosphate  (cytosol)
   Genes: WP_005630713.1

3. Dihydropteroate synthase (FOLD3), EC 2.5.1.15
   4-Aminobenzoate + 2 Amino 4 hydroxy 6 hydroxymethyl 7 8 dihydropteridine diphosphate -> Dihydropteroate + Diphosphate  (cytosol)
   Genes: WP_005629353.1 or WP_018354191.1

4. Dihydrofolate reductase (DHFOR2)
   7,8-Dihydrofolate + Nicotinamide adenine dinucleotide phosphate <-> Nicotinamide adenine dinucleotide phosphate - reduced + Folate  (cytosol)

5. Folate reductase (FOLR2), EC 1.5.1.3
   Nicotinamide adenine dinucleotide phosphate - reduced + Folate -> 7,8-Dihydrofolate + Nicotinamide adenine dinucleotide phosphate  (cytosol)
   Genes: WP_018355213.1

6. Aminomethyltransferase (FOMETRi), EC 2.1.2.10
   5-Formyltetrahydrofolate + H+ -> H2O + 5,10-Methenyltetrahydrofolate  (cytosol)
   Genes: WP_005628277.1 or WP_005629733.1

7. Methenyltetrahydrofolate cyclohydrolase (MTHFC), EC 3.5.4.9
   H2O + 5,10-Methenyltetrahydrofolate <-> 10-Formyltetrahydrofolate + H+  (cytosol)
   Genes: WP_085977505.1

8. Formyltetrahydrofolate deformylase (FTHFD), EC 3.5.1.10
   10-Formyltetrahydrofolate + H2O -> Formate + H+ + 5,6,7,8-Tetrahydrofolate  (cytosol)
   Genes: WP_005626175.1

9. Glycine Cleavage System (GLYCL), EC 2.1.2.10
   Glycine + Nicotinamide adenine dinucleotide + 5,6,7,8-Tetrahydrofolate -> CO2 + 5,10-Methylenetetrahydrofolate + Nicotinamide adenine dinucleotide - reduced + Ammonium  (cytosol)
   Genes: WP_005627758.1

10. Methylenetetrahydrofolate dehydrogenase (NADP) (MTHFD), EC 1.5.1.5
   5,10-Methylenetetrahydrofolate + Nicotinamide adenine dinucleotide phosphate <-> 5,10-Methenyltetrahydrofolate + Nicotinamide adenine dinucleotide phosphate - reduced  (cytosol)
   Genes: WP_085977505.1

11. Tetrahydrofolate aminomethyltransferase (THFAT), EC 2.1.2.10
   H2O + 5,10-Methenyltetrahydrofolate -> 5-Formyltetrahydrofolate + H+  (cytosol)
   Genes: WP_005629518.1

12. 5 formethyltetrahydrofolate cyclo ligase (FTHFCL), EC 6.3.3.2
   5-Formyltetrahydrofolate + ATP -> ADP + 5,10-Methenyltetrahydrofolate + Phosphate  (cytosol)
   Genes: WP_005629733.1

13. Methylenetetrahydrofolate dehydrogenase  NAD (MTHFD2i), EC 1.5.1.15
   5,10-Methylenetetrahydrofolate + Nicotinamide adenine dinucleotide -> 5,10-Methenyltetrahydrofolate + Nicotinamide adenine dinucleotide - reduced  (cytosol)
   Genes: WP_085977505.1